KBase model GCF_000017625.1: Pyrimidine metabolism
Organism: Methanoregula boonei 6A8
38 reactions and 23 genes.
The model file names no subsystems; reactions are grouped by the subsystem or pathway that their identifiers have in BiGG, VMH, KEGG or MetaCyc, so a group may be only a fragment of its pathway.

1. ATP:CMP phosphotransferase (rxn00364_c0), EC 2.7.4.14, 2.7.4.25
   ATP + CMP + H+ <=> ADP + CDP  (cytosol)
   Genes: cmk
   KEGG R00512

2. ATP:CDP phosphotransferase (rxn00409_c0), EC 2.7.4.6
   ATP + CDP <=> ADP + CTP  (cytosol)
   Genes: ndk
   KEGG R00570

3. 2'-Deoxyuridine 5'-triphosphate:oxydized-thioredoxin 2'-oxidoreductase (rxn05235_c0), EC 1.17.4.2
   CTP + trdrd => H2O + dCTP + trdox  (cytosol)
   Genes: nrdD and nrdD
   KEGG R02022

4. ATP:dCDP phosphotransferase (rxn01673_c0), EC 2.7.4.6
   ATP + dCDP <=> ADP + dCTP  (cytosol)
   Genes: ndk
   KEGG R02326

5. dCTP aminohydrolase (rxn01672_c0), EC 3.5.4.13
   H2O + H+ + dCTP => NH3 + dUTP  (cytosol)
   Genes: dcd and MBOO_RS02735
   KEGG R02325

6. ATP:dUDP phosphotransferase (rxn01678_c0), EC 2.7.4.6
   ATP + dUDP <=> ADP + dUTP  (cytosol)
   Genes: ndk
   KEGG R02331

7. NADPH:oxidized-thioredoxin oxidoreductase (rxn05289_c0), EC 1.6.4.5, 1.8.1.9
   NADPH + H+ + trdox <=> NADP + trdrd  (cytosol)
   Genes: MBOO_RS00425
   KEGG R02016

8. 2'-Deoxyuridine 5'-triphosphate:oxydized-thioredoxin 2'-oxidoreductase (rxn05236_c0), EC 1.17.4.2
   UTP + trdrd => H2O + dUTP + trdox  (cytosol)
   Genes: nrdD and nrdD
   KEGG R02023

9. UTP:ammonia ligase(ADP-forming) (rxn00410_c0), EC 6.3.4.2
   ATP + NH3 + UTP <=> ADP + Phosphate + CTP + 2 H+  (cytosol)
   Genes: pyrG
   KEGG R00571

10. CTP aminohydrolase (rxn00407_c0), EC 3.5.4.13
   H2O + CTP + H+ => NH3 + UTP  (cytosol)
   Genes: dcd and MBOO_RS02735
   KEGG R00568

11. UTP:L-glutamine amido-ligase (ADP-forming) (rxn00412_c0), EC 6.3.4.2
   H2O + ATP + L-Glutamine + UTP => ADP + Phosphate + L-Glutamate + CTP + 2 H+  (cytosol)
   Genes: pyrG
   KEGG R00573

12. UTP:cytidine 5'-phosphotransferase (rxn00368_c0), EC 2.7.1.48
   UTP + Cytidine <=> UDP + CMP + H+  (cytosol)
   Genes: MBOO_RS01385
   KEGG R00516

13. ATP:UDP phosphotransferase (rxn00117_c0), EC 2.7.4.6
   ATP + UDP <=> ADP + UTP  (cytosol)
   Genes: ndk
   KEGG R00156

14. ATP:dCMP phosphotransferase (rxn01219_c0), EC 2.7.4.14, 2.7.4.25
   ATP + H+ + dCMP <=> ADP + dCDP  (cytosol)
   Genes: cmk
   KEGG R01665

15. 2'-Deoxycytidine 5'-monophosphate phosphohydrolase (rxn01218_c0), EC 3.1.3.-, 3.1.3.5
   H2O + dCMP => Phosphate + Deoxycytidine  (cytosol)
   Genes: MBOO_RS05680
   KEGG R01664

16. Cytosine aminohydrolase (rxn00717_c0), EC 3.5.4.1
   H2O + H+ + Cytosine => NH3 + Uracil  (cytosol)
   Genes: MBOO_RS04945
   KEGG R00974

17. uracil hydro-lyase (adding D-ribose 5-phosphate;pseudouridine-5'-phosphate-forming) (rxn00776_c0), EC 3.2.-.-, 4.2.1.70
   Uracil + ribose-5-phosphate => H2O + Pseudouridine 5'-phosphate  (cytosol)
   Genes: truA
   KEGG R01055

18. dCMP aminohydrolase (rxn01217_c0), EC 3.5.4.12
   H2O + H+ + dCMP => NH3 + dUMP  (cytosol)
   Genes: MBOO_RS03240
   KEGG R01663

19. 2'-Deoxyuridine 5'-monophosphate phosphohydrolase (rxn01521_c0), EC 3.1.3.5
   H2O + dUMP => Phosphate + Deoxyuridine  (cytosol)
   Genes: MBOO_RS05680 or surE
   KEGG R02102

20. 5,10-Methylenetetrahydrofolate:dUMP C-methyltransferase (rxn01520_c0), EC 2.1.1.45
   5-10-Methylenetetrahydrofolate + dUMP => dTMP + Dihydrofolate  (cytosol)
   Genes: MBOO_RS02710
   KEGG R02101

21. Thymidylate 5'-phosphohydrolase (rxn01145_c0), EC 3.1.3.35, 3.1.3.5
   H2O + dTMP => Phosphate + Thymidine  (cytosol)
   Genes: MBOO_RS05680
   KEGG R01569

22. ATP:dTMP phosphotransferase (rxn01513_c0), EC 2.7.4.12, 2.7.4.13, 2.7.4.9
   ATP + H+ + dTMP <=> ADP + dTDP  (cytosol)
   Genes: tmk
   KEGG R02094

23. ATP:dTDP phosphotransferase (rxn01512_c0), EC 2.7.4.6
   ATP + dTDP <=> ADP + TTP  (cytosol)
   Genes: ndk
   KEGG R02093

24. Orotidine-5'-phosphate:diphosphate phospho-alpha-D-ribosyl-transferase (rxn01362_c0), EC 2.4.2.10
   PRPP + Orotate => PPi + H+ + Orotidylic acid  (cytosol)
   Genes: pyrE and MBOO_RS12500
   KEGG R01870

25. orotidine-5'-phosphate carboxy-lyase (UMP-forming) (rxn00710_c0), EC 4.1.1.23
   H+ + Orotidylic acid => CO2 + UMP  (cytosol)
   Genes: pyrF
   KEGG R00965

26. Uridine 5'-monophosphate phosphohydrolase (rxn00708_c0), EC 3.1.3.5
   H2O + UMP => Phosphate + Uridine  (cytosol)
   Genes: MBOO_RS05680
   KEGG R00963

27. GTP:uridine 5'-phosphotransferase (rxn00713_c0), EC 2.7.1.48
   GTP + Uridine <=> GDP + H+ + UMP  (cytosol)
   Genes: MBOO_RS01385
   KEGG R00968

28. ATP:uridine 5'-phosphotransferase (rxn00709_c0), EC 2.7.1.48
   ATP + Uridine <=> ADP + H+ + UMP  (cytosol)
   Genes: MBOO_RS01385
   KEGG R00964

29. ITP:uridine 5'-phosphotransferase (rxn00715_c0), EC 2.7.1.48
   ITP + Uridine <=> H+ + IDP + UMP  (cytosol)
   Genes: MBOO_RS01385
   KEGG R00970

30. ITP:cytidine 5'-phosphotransferase (rxn00707_c0), EC 2.7.1.48
   ITP + Cytidine <=> CMP + H+ + IDP  (cytosol)
   Genes: cmk
   KEGG R00962

31. ATP:UMP phosphotransferase (rxn00119_c0), EC 2.7.4.14, 2.7.4.22, 2.7.4.4
   ATP + H+ + UMP => ADP + UDP  (cytosol)
   KEGG R00158

32. (S)-Dihydroorotate amidohydrolase (rxn01465_c0), EC 3.5.2.3
   H2O + S-Dihydroorotate <=> H+ + N-Carbamoyl-L-aspartate  (cytosol)
   Genes: MBOO_RS04445
   KEGG R01993

33. Cytidine-5'-monophosphate phosphohydrolase (rxn00363_c0), EC 3.1.3.5, 3.1.3.91
   H2O + CMP => Phosphate + Cytidine  (cytosol)
   Genes: MBOO_RS05680
   KEGG R00511

34. GTP:cytidine 5'-phosphotransferase (rxn00369_c0), EC 2.7.1.-, 2.7.1.48
   GTP + Cytidine <=> GDP + CMP + H+  (cytosol)
   Genes: MBOO_RS01385
   KEGG R00517

35. ATP:cytidine 5'-phosphotransferase (rxn00365_c0), EC 2.7.1.-, 2.7.1.213, 2.7.1.48
   ATP + Cytidine <=> ADP + CMP + H+  (cytosol)
   Genes: MBOO_RS01385
   KEGG R00513

36. 5-Methylcytosine aminohydrolase (rxn01025_c0), EC 3.5.4.1
   H2O + H+ + 5-Methylcytosine => NH3 + Thymine  (cytosol)
   Genes: MBOO_RS04945
   KEGG R01411

37. hydrogen-carbonate:L-glutamine amido-ligase (ADP-forming, carbamate-phosphorylating) (rxn00414_c0), EC 6.3.5.5
   H2O + 2 ATP + L-Glutamine + H2CO3 => 2 ADP + Phosphate + L-Glutamate + 2 H+ + Carbamoylphosphate  (cytosol)
   Genes: carA and carB
   KEGG R00575

38. Carbamoyl-phosphate:L-aspartate carbamoyltransferase (rxn01018_c0), EC 2.1.3.2
   L-Aspartate + Carbamoylphosphate => Phosphate + H+ + N-Carbamoyl-L-aspartate  (cytosol)
   Genes: pyrB or pyrI
   KEGG R01397